# Histidine metabolism - Sporomusa silvacetica
KEGG pathway ssid00340
Organism: Sporomusa silvacetica (Prokaryotes > Bacteria > other Bacillota > Sporomusa)
Derived from the reference map by orthology, which does not show that the pathway is active here.
Only part of this genome's gene assignments is listed here.
Class: Metabolism > Amino acid metabolism

Histidine biosynthesis, PRPP => histidine (module M00026, complete in this genome)
Step 1: 5-Phospho-alpha-D-ribose 1-diphosphate <=> 1-(5-Phospho-D-ribosyl)-ATP. 1-(5-Phospho-D-ribosyl)-ATP + Diphosphate <=> ATP + 5-Phospho-alpha-D-ribose 1-diphosphate (R01071, EC 2.4.2.17). Catalysed by ATP phosphoribosyltransferase: hisG (SPSIL_037280); ATP phosphoribosyltransferase regulatory subunit: hisZ (SPSIL_037310).
Step 2: 1-(5-Phospho-D-ribosyl)-ATP => Phosphoribosyl-AMP. 1-(5-Phospho-D-ribosyl)-ATP + H2O <=> Phosphoribosyl-AMP + Diphosphate (R04035, EC 3.6.1.31). Catalysed by phosphoribosyl-AMP cyclohydrolase / phosphoribosyl-ATP pyrophosphohydrolase: hisI (SPSIL_037210).
Step 3: Phosphoribosyl-AMP => 5-(5-Phospho-D-ribosylaminoformimino)-1-(5-phosphoribosyl)-imidazole-4-carboxamide. Phosphoribosyl-AMP + H2O <=> 5-(5-Phospho-D-ribosylaminoformimino)-1-(5-phosphoribosyl)-imidazole-4-carboxamide (R04037, EC 3.5.4.19). Catalysed by phosphoribosyl-AMP cyclohydrolase / phosphoribosyl-ATP pyrophosphohydrolase: hisI.
Step 4: 5-(5-Phospho-D-ribosylaminoformimino)-1-(5-phosphoribosyl)-imidazole-4-carboxamide <=> N-(5'-Phospho-D-1'-ribulosylformimino)-5-amino-1-(5''-phospho-D-ribosyl)-4-imidazolecarboxamide (R04640, EC 5.3.1.16). Catalysed by phosphoribosylformimino-5-aminoimidazole carboxamide ribotide isomerase: hisA (SPSIL_037230).
Step 5: N-(5'-Phospho-D-1'-ribulosylformimino)-5-amino-1-(5''-phospho-D-ribosyl)-4-imidazolecarboxamide => D-erythro-1-(Imidazol-4-yl)glycerol 3-phosphate. N-(5'-Phospho-D-1'-ribulosylformimino)-5-amino-1-(5''-phospho-D-ribosyl)-4-imidazolecarboxamide + L-Glutamine <=> D-erythro-1-(Imidazol-4-yl)glycerol 3-phosphate + 1-(5'-Phosphoribosyl)-5-amino-4-imidazolecarboxamide + L-Glutamate (R04558, EC 4.3.2.10). Catalysed by imidazole glycerol-phosphate synthase subunit HisF: hisF_1 (SPSIL_037220), hisF_2 (SPSIL_042830); imidazole glycerol-phosphate synthase subunit HisH: hisH_1 (SPSIL_037240), hisH_2 (SPSIL_042820).
Step 6: D-erythro-1-(Imidazol-4-yl)glycerol 3-phosphate => 3-(Imidazol-4-yl)-2-oxopropyl phosphate. D-erythro-1-(Imidazol-4-yl)glycerol 3-phosphate <=> 3-(Imidazol-4-yl)-2-oxopropyl phosphate + H2O (R03457, EC 4.2.1.19). Catalysed by imidazoleglycerol-phosphate dehydratase: hisB (SPSIL_037250).
Step 7: 3-(Imidazol-4-yl)-2-oxopropyl phosphate <=> L-Histidinol phosphate. L-Histidinol phosphate + 2-Oxoglutarate <=> 3-(Imidazol-4-yl)-2-oxopropyl phosphate + L-Glutamate (R03243, EC 2.6.1.9). Catalysed by histidinol-phosphate aminotransferase: hisC_3 (SPSIL_037260).
Step 8: L-Histidinol phosphate => L-Histidinol. L-Histidinol phosphate + H2O <=> L-Histidinol + Orthophosphate (R03013, EC 3.1.3.15). Catalysed by histidinol-phosphatase (PHP family): hisK (SPSIL_043950).
Step 9: L-Histidinol => L-Histidinal. L-Histidinol + NAD+ <=> L-Histidinal + NADH + H+ (R03012, EC 1.1.1.23). Catalysed by histidinol dehydrogenase: hisD_1 (SPSIL_037270).
Step 10: L-Histidinal => L-Histidine. L-Histidinal + H2O + NAD+ <=> L-Histidine + NADH + H+ (R01163, EC 1.1.1.23). Catalysed by histidinol dehydrogenase: hisD_1.

Histidine degradation, histidine => N-formiminoglutamate => glutamate (module M00045, complete in this genome)
Step 1: L-Histidine => Urocanate. L-Histidine <=> Urocanate + Ammonia (R01168, EC 4.3.1.3). Catalysed by histidine ammonia-lyase: hutH_1 (SPSIL_002380), hutH_2 (SPSIL_049010).
Step 2: Urocanate => 4-Imidazolone-5-propanoate. 4-Imidazolone-5-propanoate <=> Urocanate + H2O (R02914, EC 4.2.1.49). Catalysed by urocanate hydratase: hutU (SPSIL_002400).
Step 3: 4-Imidazolone-5-propanoate => N-Formimino-L-glutamate. 4-Imidazolone-5-propanoate + H2O <=> N-Formimino-L-glutamate (R02288, EC 3.5.2.7). Catalysed by imidazolonepropionase: hutI_1 (SPSIL_002410).
Step 4: N-Formimino-L-glutamate => N-Formyl-L-glutamate. Reaction R02286.
Step 5: N-Formyl-L-glutamate => L-Glutamate. Reaction R00525.

Modules complete in this genome
* Histidine biosynthesis, PRPP => histidine (M00026)
* Histidine degradation, histidine => N-formiminoglutamate => glutamate (M00045)
